C21-steroid hormone metabolism in Podilymbus podiceps

Class: Lipid metabolism. Proteins placed by automatic annotation (unreviewed entries).

Member: cholesterol monooxygenase (side-chain-cleaving) (EC 1.14.15.6). Genes: Cyp11a1_1 (PODPOD_R15710, A0A7L0STJ6), Cyp11a1_0 (PODPOD_R07626, A0A7L0SV42)
  6 reduced [adrenodoxin] + cholesterol + 3 O2 + 6 H(+) = 4-methylpentanal + pregnenolone + 6 oxidized [adrenodoxin] + 4 H2O [RHEA:35739]
